# RNA processing > organelle machinery > pre-mRNA splicing > mitochondrial RNA splicing > group-II intron splicing > splicing factor (MISF68)

Organism: Medicago truncatula
Source: MapMan bin assignment (PLAZA 5.0)

Genes assigned to this bin (1):
- Medtr2g102210

Identifier: 16.11.4.2.1.11
Parent bin: RNA processing > organelle machinery > pre-mRNA splicing > mitochondrial RNA splicing > group-II intron splicing
